Glycogen biosynthesis in Dyadobacter psychrotolerans

Class: Glycan biosynthesis. Proteins placed by automatic annotation (unreviewed entries).

Other members. Genes: glgB (E0F88_15755, A0A4R5DQV0), glgB (E0F88_12630, A0A4R5DSM4)
